EMBL GEMs Sulfurospirillum deleyianum DSM 6946: Respiratory chain
Organism: Sulfurospirillum deleyianum DSM 6946
3 reactions and 22 genes.
The model file names no subsystems; reactions are grouped by the subsystem or pathway that their identifiers have in BiGG, VMH, KEGG or MetaCyc, so a group may be only a fragment of its pathway.

reaction | equation | compartment | EC | gene rule | PMID
BC10_new: BC10 new | 2 H+ [cytosol] + 2 Ferricytochrome c-553 [cytosol] + Menaquinol 6 [cytosol] => 4 H+ [extracellular space] + Menaquinone 6 [cytosol] + 2 Ferrocytochrome c-553 [cytosol] | several | - | WP_012855931.1 and WP_012856540.1 and WP_012856541.1 and WP_012857596.1 | -
HYDA1 | 2 H+ [cytosol] + H2 [extracellular space] + Menaquinone 6 [cytosol] => 2 H+ [extracellular space] + Menaquinol 6 [cytosol] | several | - | WP_012856885.1 and WP_012856886.1 and WP_012856887.1 and WP_012856888.1 | -
NDH_1: NDH 1 | 3 H+ [cytosol] + NADPH [cytosol] + Menaquinone 6 [cytosol] => NADP+ [cytosol] + 2 H+ [extracellular space] + Menaquinol 6 [cytosol] | several | - | WP_012855943.1 and WP_012855944.1 and WP_012855945.1 and WP_012855946.1 and WP_012855947.1 and WP_012855948.1 and WP_012855949.1 and WP_012855950.1 and WP_012855951.1 and WP_012855952.1 and WP_012855953.1 and WP_012855954.1 and WP_012855955.1 and WP_041666394.1 | -

Genes: WP_012855931.1, WP_012856540.1, WP_012856541.1, WP_012857596.1, WP_012856885.1, WP_012856886.1, WP_012856887.1, WP_012856888.1, WP_012855943.1, WP_012855944.1, WP_012855945.1, WP_012855946.1, WP_012855947.1, WP_012855948.1, WP_012855949.1, WP_012855950.1, WP_012855951.1, WP_012855952.1, WP_012855953.1, WP_012855954.1, WP_012855955.1, WP_041666394.1